S-adenosylmethioninamine biosynthesis in Glonium stellatum

Class: Amine and polyamine biosynthesis. Proteins placed by automatic annotation (unreviewed entries).

Other members. Genes: AOQ84DRAFT_203076 (A0A8E2F649)
